EMBL GEMs Lactobacillus mixtipabuli IWT30: Carbohydrates and related molecules
Organism: Lactobacillus mixtipabuli IWT30
8 reactions and 7 genes.
The model file names no subsystems; reactions are grouped by the subsystem or pathway that their identifiers have in BiGG, VMH, KEGG or MetaCyc, so a group may be only a fragment of its pathway.

1. Arabinose reductase (ARABRr), EC 1.1.1.2, 1.1.1.21
   L-Arabinose + H+ + NADPH <-> NADP+ + L Arabinitol  (cytosol)
   Genes: WP_089108105.1

2. Glyoxalate carboligase (GLXCBL), EC 4.1.1.47
   2 Glyoxylate + H+ -> CO2 + 2 Hydroxy 3 oxopropanoate  (cytosol)
   Genes: WP_089109798.1

3. 2 hydroxy 3 oxopropionate reductase  NAD (HOXPRx), EC 1.1.1, 1.1.1.60
   (R)-Glycerate + NAD+ <-> H+ + NADH + 2 Hydroxy 3 oxopropanoate  (cytosol)
   Genes: WP_089108690.1

4. Gluconokinase (GNKr), EC 2.7.1.12
   ATP + D Gluconate -> 6-Phospho-D-gluconate + ADP + H+  (cytosol)
   Genes: WP_089108979.1

5. Methyl cis aconitase (MCA)
   2-Methylcitrate <-> Methylisocitrate  (cytosol)

6. Maltodextrin glucosidase  dextrin (MLTG6)
   2 H2O + Dextrin -> 2 D-Glucose  (cytosol)
   Genes: WP_089108480.1

7. B phosphoglucomutase (PGMT_B), EC 5.4.2.6
   Beta D glucose 6 phosphate <-> Beta D Glucose 1 phosphate  (cytosol)
   Genes: WP_089108390.1

8. Salicin 6 phosphate glucohydrolase (S6PG), EC 3.2.1.86
   H2O + Salicin 6-phosphate -> D-Glucose 6-phosphate + 2 Hydroxymethyl phenol  (cytosol)
   Genes: WP_089108874.1

Genes: WP_089108105.1, WP_089109798.1, WP_089108979.1, WP_089108690.1, WP_089108480.1, WP_089108390.1, WP_089108874.1